Organism: Ceratophyllum demersum
Source: MapMan bin assignment (PLAZA 5.0)

Genes assigned to this bin (2):
- CDE02G0774
- CDE09G0202

MapMan bin: Vesicle trafficking > ER export trafficking > Coat protein II (COPII) coatomer machinery > coat protein complex > scaffolding component Sec31
Identifier: 22.1.1.1.2
Parent bin: Vesicle trafficking > ER export trafficking > Coat protein II (COPII) coatomer machinery > coat protein complex
